Pathway: Nucleotide excision repair - Marinilongibacter aquaticus
KEGG pathway maqa03420
Organism: Marinilongibacter aquaticus (Prokaryotes > Bacteria > Bacteroidota > Marinilongibacter)
Projected from a reference pathway through KEGG orthologs, so not all of it need apply to this organism.
Only part of this genome's gene assignments is listed here.
Class: Genetic Information Processing > Replication and repair

Nucleotide excision repair (NER) is a mechanism to recognize and repair bulky DNA damage caused by compounds, environmental carcinogens, and exposure to UV-light. In humans hereditary defects in the NER pathway are linked to at least three diseases: xeroderma pigmentosum (XP), Cockayne syndrome (CS), and trichothiodystrophy (TTD). The repair of damaged DNA involves at least 30 polypeptides within two different sub-pathways of NER known as transcription-coupled repair (TCR-NER) and global genome repair (GGR-NER). TCR refers to the expedited repair of lesions located in the actively transcribed strand of genes by RNA polymerase II (RNAP II). In GGR-NER the first step of damage recognition involves XPC-hHR23B complex together with XPE complex (in prokaryotes, uvrAB complex). The following steps of GGR-NER and TCR-NER are similar.

## Genes
ligA (LAG90_17450): DNA ligase (NAD+) [K01972; EC 6.5.1.2]
polA (LAG90_00355): DNA polymerase I [K02335; EC 2.7.7.7]
uvrA (LAG90_06410): excinuclease ABC subunit A [K03701]
uvrA (LAG90_09375): excinuclease ABC subunit A [K03701]
uvrB (LAG90_00135): excinuclease ABC subunit B [K03702]
uvrC (LAG90_19560): excinuclease ABC subunit C [K03703]
mfd (LAG90_11755): transcription-repair coupling factor (superfamily II helicase) [K03723; EC 5.6.2.4]
